Organism: Chitinophaga polysaccharea. Proteins placed by automatic annotation (unreviewed entries).

Member: lipid IVA 3-deoxy-D-manno-octulosonic acid transferase (EC 2.4.99.12). Genes: FHW36_11231 (A0A561P653)
  lipid IVA (E. coli) + CMP-3-deoxy-beta-D-manno-octulosonate = alpha-Kdo-(2->6)-lipid IVA (E. coli) + CMP + H(+) [RHEA:28066]

Pathway: LPS core biosynthesis (bacterial outer membrane biogenesis) in Chitinophaga polysaccharea.
